Asparagine biosynthesis in archaeon bin1429

Genome GCA_020343435.1 (Other_Archaea); 1 of 2 orthologous groups present.

- AsnB, Asparagine synthetase B (glutamine-hydrolyzing) (COG0367; EC 6.3.5.4): JSW08_02160 (UCD20561.1, 273 aa)
  L-aspartate + L-glutamine + ATP + H2O = L-asparagine + L-glutamate + AMP + diphosphate + H(+)
Not found in this genome: AsnA (COG2502)
